L-arginine degradation via ADI pathway in Micromonospora wenchangensis

Class: Amino-acid degradation. Proteins placed by automatic annotation (unreviewed entries).

Sub-pathway: carbamoyl phosphate from L-arginine
Step 1 of 2: arginine deiminase (EC 3.5.3.6). Genes: arcA (B5D80_10310, A0A246RPB8)
  L-arginine + H2O = L-citrulline + NH4(+) [RHEA:19597]
